Organism: Rickettsia philipii str. 364D. Proteins placed by automatic annotation (unreviewed entries).

Sub-pathway: L-leucine from 3-methyl-2-oxobutanoate
Step 4 of 4: branched-chain-amino-acid transaminase (EC 2.6.1.42). Genes: ilvE (RSA_03290, H6PTN2)
  L-valine + 2-oxoglutarate = 3-methyl-2-oxobutanoate + L-glutamate [RHEA:24813]
  L-leucine + 2-oxoglutarate = 4-methyl-2-oxopentanoate + L-glutamate [RHEA:18321]
  L-isoleucine + 2-oxoglutarate = (S)-3-methyl-2-oxopentanoate + L-glutamate [RHEA:24801]

Pathway: L-leucine biosynthesis (amino-acid biosynthesis) in Rickettsia philipii str. 364D.
